Organism: Biomaibacter acetigenes. Proteins placed by automatic annotation (unreviewed entries).

Sub-pathway: CO(2) and NH(3) from carbamoyl phosphate
Step 1 of 1: carbamate kinase (EC 2.7.2.2). Genes: arcC (D2962_05775, A0A3G2R4Y3), arcC (D2962_15445, A0A3G2R8L0)
  hydrogencarbonate + NH4(+) + ATP = carbamoyl phosphate + ADP + H2O + H(+) [RHEA:10152]

Pathway: carbamoyl phosphate degradation (metabolic intermediate metabolism) in Biomaibacter acetigenes.
